# Integrated stress response (ISR) signaling pathway - Ursus maritimus (polar bear)
KEGG pathway umr04156
Organism: Ursus maritimus (polar bear) (Eukaryotes > Animals > Mammals > Carnivora)
Genes are placed on KEGG's reference pathway by orthology. The organism may not use every step.
Class: Cellular Processes > Cell growth and death

Genes:
- EIF2S1 (103671936): eukaryotic translation initiation factor 2 subunit 1 [K03237]
- EIF2S2 (103674451): eukaryotic translation initiation factor 2 subunit 2 [K03238]
- EIF2B1 (103661129): translation initiation factor eIF-2B subunit alpha [K03239]
- EIF2B5 (103676086): translation initiation factor eIF-2B subunit epsilon [K03240]
- EIF2B3 (103670784): translation initiation factor eIF-2B subunit gamma [K03241]
- EIF2S3 (103668184): eukaryotic translation initiation factor 2 subunit 3 [K03242]
- 103679222: LOW QUALITY PROTEIN: eukaryotic translation initiation factor 2 subunit 3, Y-linked [K03242]
- EIF2B4 (103671644): translation initiation factor eIF-2B subunit delta isoform X1 [K03680]
- EIF2B2 (103671068): translation initiation factor eIF-2B subunit beta isoform X1 [K03754]
- HSPA9 (103663946): stress-70 protein, mitochondrial [K04043]
- HSPD1 (103659711): 60 kDa heat shock protein, mitochondrial [K04077; EC 5.6.1.7]
- HSP90AA1 (103656761): heat shock protein HSP 90-alpha [K04079]
- HSP90AB1 (103664050): heat shock protein HSP 90-beta [K04079]
- ATF4 (103676372): cyclic AMP-dependent transcription factor ATF-4 [K04374]
- DDIT3 (103656598): DNA damage-inducible transcript 3 protein [K04452]
- 103671065: tumor necrosis factor receptor superfamily member 10A/B [K04722]
- PPP1CC (103661277): serine/threonine-protein phosphatase PP1-gamma catalytic subunit [K06269; EC 3.1.3.16]
- PPP1CB (103671909): serine/threonine-protein phosphatase PP1-beta catalytic subunit [K06269; EC 3.1.3.16]
- PPP1CA (103679611): serine/threonine-protein phosphatase PP1-alpha catalytic subunit [K06269; EC 3.1.3.16]
- MTOR (103666660): serine/threonine-protein kinase mTOR [K07203; EC 2.7.11.1]
- RPTOR (103665983): regulatory-associated protein of mTOR [K07204]
- CHAC2 (103671252): glutathione-specific gamma-glutamylcyclotransferase 2 isoform X1 [K07232; EC 4.3.2.7]
- CHAC1 (103673542): glutathione-specific gamma-glutamylcyclotransferase 1 [K07232; EC 4.3.2.7]
- MLST8 (103668783): target of rapamycin complex subunit LST8 isoform X1 [K08266]
- DDIT4 (103667808): DNA damage-inducible transcript 4 protein [K08270]
- GABARAP (103660349): gamma-aminobutyric acid receptor-associated protein isoform X1 [K08341]
- GABARAPL2 (103662121): gamma-aminobutyric acid receptor-associated protein-like 2 [K08341]
- GABARAPL1 (103669133): gamma-aminobutyric acid receptor-associated protein-like 1 [K08341]
- LONP1 (103681856): lon protease homolog, mitochondrial [K08675; EC 3.4.21.53]
- EIF2AK3 (103671855): eukaryotic translation initiation factor 2-alpha kinase 3 [K08860; EC 2.7.11.1]
- ATF3 (103672465): activating transcription factor 3 [K09032]
- ATF5 (103657138): activating transcription factor 5 [K09044]
- HSPA5 (103670323): endoplasmic reticulum chaperone BiP [K09490; EC 5.6.1.10]
- PMAIP1 (103676254): phorbol-12-myristate-13-acetate-induced protein 1 [K10131]
- BBC3 (103657211): bcl-2-binding component 3 [K10132]
- TELO2 (103668767): telomere length regulation protein TEL2 homolog isoform X1 [K11137]
- PPP1R15A (103657105): protein phosphatase 1 regulatory subunit 15A [K14019]
- KEC42_t06 (64985963): tRNA-Met [K14230]
- AKT1S1 (103657265): proline-rich AKT1 substrate 1 isoform X1 [K16184]
- EIF2AK1 (103670096): eukaryotic translation initiation factor 2-alpha kinase 1 [K16194; EC 2.7.11.1]
- EIF2AK2 (103671577): interferon-induced, double-stranded RNA-activated protein kinase [K16195; EC 2.7.11.1]
- EIF2AK4 (103673470): eIF-2-alpha kinase GCN2 isoform X1 [K16196; EC 2.7.11.1]
- PPP1R15B (103670974): protein phosphatase 1 regulatory subunit 15B [K17558]
- TRIB3 (103674488): tribbles homolog 3 [K19518]
- GRB10 (103674552): growth factor receptor-bound protein 10 [K20064]
- DEPTOR (103661666): DEP domain-containing mTOR-interacting protein isoform X1 [K20402]
- TTI1 (103669771): TELO2-interacting protein 1 homolog [K20403]
- FGF21 (103657101): fibroblast growth factor 21 [K22429]
- CHCHD2 (103670186): coiled-coil-helix-coiled-coil-helix domain-containing protein 2 [K22758]
- CHCHD10 (121099902): coiled-coil-helix-coiled-coil-helix domain-containing protein 10, mitochondrial [K22759]
- OMA1 (103670668): metalloendopeptidase OMA1, mitochondrial [K23010; EC 3.4.24.-]
